Organism: Staphylococcus epidermidis RP62A. Proteins placed by automatic annotation (unreviewed entries).

Sub-pathway: D-ribose 5-phosphate from beta-D-ribopyranose
Step 2 of 2: ribokinase (EC 2.7.1.15). Genes: rbsK (SERP2100, Q5HL87)
  D-ribose + ATP = D-ribose 5-phosphate + ADP + H(+) [RHEA:13697]

Pathway: D-ribose degradation (carbohydrate metabolism) in Staphylococcus epidermidis RP62A.
